Arginine and proline metabolism - Mycobacterium ulcerans
KEGG pathway mul00330
Organism: Mycobacterium ulcerans (Prokaryotes > Bacteria > Actinomycetota > Mycobacterium)
The steps and any description are KEGG's general ones. This genome's genes are matched to them by orthology.
Class: Metabolism > Amino acid metabolism

Proline metabolism (module M00972, complete in this genome):
(1) L-Ornithine <=> L-Glutamate 5-semialdehyde. L-Ornithine + 2-Oxoglutarate <=> L-Glutamate 5-semialdehyde + L-Glutamate (R00667, EC 2.6.1.13). Catalysed by ornithine--oxo-acid transaminase: rocD (MUL_1243).
(2) L-Glutamate 5-semialdehyde <=> (S)-1-Pyrroline-5-carboxylate. L-Glutamate 5-semialdehyde <=> (S)-1-Pyrroline-5-carboxylate + H2O (R03314). Non-enzymatic.
(3) (S)-1-Pyrroline-5-carboxylate <=> L-Proline. L-Proline + NAD+ <=> (S)-1-Pyrroline-5-carboxylate + NADH + H+ (R01248, EC 1.5.1.2). Catalysed by pyrroline-5-carboxylate reductase: proC (MUL_4570). Alternatively: L-Proline + NADP+ <=> (S)-1-Pyrroline-5-carboxylate + NADPH + H+ (R01251, EC 1.5.1.2). Catalysed by pyrroline-5-carboxylate reductase: proC.
(4) L-Proline => (S)-1-Pyrroline-5-carboxylate. L-Proline + Quinone <=> (S)-1-Pyrroline-5-carboxylate + Hydroquinone (R01253, EC 1.5.5.2). Catalysed by proline dehydrogenase: putA (MUL_0933).

Proline biosynthesis, glutamate => proline (module M00015, complete in this genome):
(1) L-Glutamate => L-Glutamyl 5-phosphate. ATP + L-Glutamate <=> ADP + L-Glutamyl 5-phosphate (R00239, EC 2.7.2.11). Catalysed by glutamate 5-kinase: proB (MUL_3711).
(2) L-Glutamyl 5-phosphate => L-Glutamate 5-semialdehyde. L-Glutamate 5-semialdehyde + Orthophosphate + NADP+ <=> L-Glutamyl 5-phosphate + NADPH + H+ (R03313, EC 1.2.1.41). Catalysed by glutamate-5-semialdehyde dehydrogenase: proA (MUL_3696).
(3) L-Glutamate 5-semialdehyde <=> (S)-1-Pyrroline-5-carboxylate. L-Glutamate 5-semialdehyde <=> (S)-1-Pyrroline-5-carboxylate + H2O (R03314). Non-enzymatic.
(4) (S)-1-Pyrroline-5-carboxylate <=> L-Proline. Reaction R01251 (proC), as in step 3 of module M00972.

GABA biosynthesis, eukaryotes, putrescine => GABA (module M00135, partly present):
(1) Putrescine => N-Acetylputrescine. Reaction R01156. No gene is listed for this step.
(2) N-Acetylputrescine => N4-Acetylaminobutanal. N-Acetylputrescine + H2O + Oxygen <=> N4-Acetylaminobutanal + Ammonia + Hydrogen peroxide (R04025, EC 1.4.3.4). Catalysed by monoamine oxidase: aofH_1 (MUL_1281), aofH (MUL_2487).
(3) N4-Acetylaminobutanal => 4-Acetamidobutanoate. N4-Acetylaminobutanal + NAD+ + H2O <=> 4-Acetamidobutanoate + NADH + H+ (R05050, EC 1.2.1.3). Catalysed by aldehyde dehydrogenase (NAD+): MUL_4760, MUL_1122, aldA (MUL_0477), aldA_1 (MUL_0939).
(4) 4-Acetamidobutanoate => 4-Aminobutanoate. Reaction R01987. No gene is listed for this step.

Further reactions:
- S-Adenosylmethioninamine + Putrescine => Spermidine. S-Adenosylmethioninamine + Putrescine <=> 5'-Methylthioadenosine + Spermidine (R01920, EC 2.5.1.16). Catalysed by spermidine synthase: speE (MUL_1708).
- L-Glutamate 5-semialdehyde => L-Glutamate. L-Glutamate 5-semialdehyde + NADP+ + H2O <=> L-Glutamate + NADPH + H+ (R13148, EC 1.2.1.88). Catalysed by 1-pyrroline-5-carboxylate dehydrogenase: rocA (MUL_0932).
- L-Arginine => L-Ornithine. L-Arginine + 2 H2O <=> L-Ornithine + CO2 + 2 Ammonia (R13308, EC 3.5.3.27). Catalysed by arginine dihydrolase: MUL_1242.
- 4-Guanidinobutanamide => 4-Guanidinobutanoate. 4-Guanidinobutanamide + H2O <=> 4-Guanidinobutanoate + Ammonia (R03180, EC 3.5.1.4). Catalysed by amidase: amiB2 (MUL_4478), amiC (MUL_2069), amiA2 (MUL_3616), gatA_1 (MUL_0689), amiC_1 (MUL_2798), amiC_2 (MUL_0540).
- 4-Aminobutyraldehyde => 4-Aminobutanoate. 4-Aminobutyraldehyde + NADP+ + H2O <=> 4-Aminobutanoate + NADPH + H+ (R01986, EC 1.2.1.3). Catalysed by aldehyde dehydrogenase (NAD+): MUL_4760, MUL_1122, aldA, aldA_1.
- 4-Aminobutyraldehyde => 4-Aminobutanoate. 4-Aminobutyraldehyde + NAD+ + H2O <=> 4-Aminobutanoate + NADH + H+ (R02549, EC 1.2.1.3). Catalysed by aldehyde dehydrogenase (NAD+): MUL_4760, MUL_1122, aldA, aldA_1.
- L-Glutamate 5-semialdehyde => L-Glutamate. L-Glutamate 5-semialdehyde + NAD+ + H2O <=> L-Glutamate + NADH + H+ (R00245, EC 1.2.1.88). Catalysed by 1-pyrroline-5-carboxylate dehydrogenase: rocA.
- (S)-1-Pyrroline-5-carboxylate => L-Glutamate. (S)-1-Pyrroline-5-carboxylate + NAD+ + 2 H2O <=> L-Glutamate + NADH + H+ (R00707, EC 1.2.1.88). Catalysed by 1-pyrroline-5-carboxylate dehydrogenase: rocA.
- L-1-Pyrroline-3-hydroxy-5-carboxylate => Hydroxyproline. Hydroxyproline + NAD+ <=> L-1-Pyrroline-3-hydroxy-5-carboxylate + NADH + H+ (R03291, EC 1.5.1.2). Catalysed by pyrroline-5-carboxylate reductase: proC.
- L-1-Pyrroline-3-hydroxy-5-carboxylate => Hydroxyproline. Hydroxyproline + NADP+ <=> L-1-Pyrroline-3-hydroxy-5-carboxylate + NADPH + H+ (R03293, EC 1.5.1.2). Catalysed by pyrroline-5-carboxylate reductase: proC.
- L-4-Hydroxyglutamate semialdehyde => L-erythro-4-Hydroxyglutamate. L-erythro-4-Hydroxyglutamate + NADH + H+ <=> L-4-Hydroxyglutamate semialdehyde + NAD+ + H2O (R05051, EC 1.2.1.88). Catalysed by 1-pyrroline-5-carboxylate dehydrogenase: rocA.
- L-1-Pyrroline-3-hydroxy-5-carboxylate => L-erythro-4-Hydroxyglutamate. L-1-Pyrroline-3-hydroxy-5-carboxylate + NAD+ + 2 H2O <=> L-erythro-4-Hydroxyglutamate + NADH + H+ (R04444, EC 1.2.1.88). Catalysed by 1-pyrroline-5-carboxylate dehydrogenase: rocA.
- L-1-Pyrroline-3-hydroxy-5-carboxylate => L-erythro-4-Hydroxyglutamate. L-1-Pyrroline-3-hydroxy-5-carboxylate + NADP+ + 2 H2O <=> L-erythro-4-Hydroxyglutamate + NADPH + H+ (R04445, EC 1.2.1.88). Catalysed by 1-pyrroline-5-carboxylate dehydrogenase: rocA.
- D-Proline => 1-Pyrroline-2-carboxylate. D-Proline + Oxygen <=> 1-Pyrroline-2-carboxylate + Hydrogen peroxide (R02894, EC 1.4.3.3). Catalysed by D-amino-acid oxidase: aao (MUL_2926), aao_1 (MUL_1659).
- Peptide => L-Proline. Peptide + H2O <=> L-Proline + Peptide (R00135, EC 3.4.11.5). Catalysed by proline iminopeptidase: pip (MUL_0358).

Compounds on the reference map, across all species:
Peptide; S-Adenosyl-L-methionine; Pyruvate; L-Glutamate; Glyoxylate; L-Arginine; L-Ornithine; Urea; Putrescine; L-Proline; Agmatine; Sarcosine; p-Coumaroyl-CoA; Creatine; Spermidine; 4-Aminobutanoate; Feruloyl-CoA; 5-Aminopentanoate; N-Carbamoylputrescine; L-Aspartate 4-semialdehyde; Nitric oxide; 4-Aminobutyraldehyde; Guanidinoacetate; Spermine; D-Proline; Creatinine; Homocarnosine; 1,3-Diaminopropane; 4-Guanidinobutanoate; N-Carbamoylsarcosine; 5-Amino-2-oxopentanoic acid; S-Adenosylmethioninamine; Hydroxyproline; L-Glutamate 5-semialdehyde; N-Acetyl-L-glutamate 5-semialdehyde; Nopaline; Phosphocreatine; N-Methylhydantoin; 4-Guanidinobutanal; N-Acetylputrescine; 4-Acetamidobutanoate; 4-Guanidinobutanamide; Phosphoguanidinoacetate; L-Glutamyl 5-phosphate; N2-Succinyl-L-arginine; Norspermidine; N2-Succinyl-L-ornithine; 1-Pyrroline-2-carboxylate; 5-Guanidino-2-oxopentanoate; (S)-1-Pyrroline-5-carboxylate; Octopine; L-1-Pyrroline-3-hydroxy-5-carboxylate; trans-3-Hydroxy-L-proline; N-Succinyl-L-glutamate; N-Succinyl-L-glutamate 5-semialdehyde; N(omega)-Hydroxyarginine; N4-Acetylaminobutanal; L-4-Hydroxyglutamate semialdehyde; L-Arginine phosphate; (4R)-4-Hydroxy-2-oxoglutarate; L-erythro-4-Hydroxyglutamate; Feruloylputrescine; gamma-L-Glutamylputrescine; gamma-Glutamyl-gamma-aminobutyraldehyde; 4-(L-gamma-Glutamylamino)butanoate; Carboxyspermidine; Carboxynorspermidine; p-Coumaroylputrescine; cis-3-Hydroxy-L-proline; N1-(3-Aminopropyl)agmatine; N1-[(S)-3-amino-3-carboxypropyl]agmatine

Modules complete in this genome:
- Proline biosynthesis, glutamate => proline (M00015)
- Proline degradation, proline => glutamate (M00970)
- Proline metabolism (M00972)

Related pathways:
- Citrate cycle (TCA cycle); Arginine biosynthesis; Alanine, aspartate and glutamate metabolism; Glycine, serine and threonine metabolism; Cysteine and methionine metabolism; Lysine degradation; beta-Alanine metabolism; D-Amino acid metabolism; Glutathione metabolism; Glyoxylate and dicarboxylate metabolism; Butanoate metabolism; Pantothenate and CoA biosynthesis
